Glycolate biosynthesis in Stutzerimonas nosocomialis

Class: Organic acid metabolism. Proteins placed by automatic annotation (unreviewed entries).

Sub-pathway: glycolate from 2-phosphoglycolate
Step 1 of 1: phosphoglycolate phosphatase (EC 3.1.3.18). Genes: DN820_12420 (A0A5R9QDS2)
  2-phosphoglycolate + H2O = glycolate + phosphate [RHEA:14369]
